Organism: Shigella dysenteriae Sd197, genome GCF_000012005.1 (Gammaproteobacteria); 12 of 16 orthologous groups of one pathway present.

- RsmA, 16S rRNA A1518 and A1519 N6-dimethyltransferase RsmA/KsgA/DIM1 (COG0030; EC 2.1.1.182): SDY_RS00360 (WP_001065369.1, 273 aa)
- RsmB, 16S rRNA C967 or C1407 C5-methylase, RsmB/RsmF family (COG0144; EC 2.1.1.176): SDY_RS09745 (WP_005022196.1, 479 aa), SDY_RS17055 (WP_005018921.1, 429 aa)
- RsmC, 16S rRNA G1207 or 23S rRNA G1835 methylase RsmC/RlmG (COG2813; EC 2.1.1.172;EC 2.1.1.174): SDY_RS16090 (WP_000018683.1, 378 aa), SDY_RS22925 (WP_001272330.1, 343 aa)
- RsmD, 16S rRNA G966 N2-methylase RsmD (COG0742; EC 2.1.1.171): SDY_RS17805 (WP_000743197.1, 198 aa)
- RsmE, 16S rRNA U1498 N3-methylase RsmE (COG1385; EC 2.1.1.193): SDY_RS15380 (WP_005018319.1, 243 aa)
- RsmG, 16S rRNA G527 N7-methylase RsmG (COG0357; EC 2.1.1.170): SDY_RS19760 (WP_000932830.1, 207 aa)
- RmsH, 16S rRNA C1402 N4-methylase RsmH (COG0275; EC 2.1.1.199): SDY_RS00555 (WP_000970466.1, 313 aa)
- RsmI, 16S rRNA C1402 (ribose-2'-O) methylase RsmI (COG0313; EC 2.1.1.198): SDY_RS16360 (WP_000809262.1, 286 aa)
- RimM, 16S rRNA maturation factor RimM (COG0806): SDY_RS13655 (WP_000043335.1, 182 aa)
- RsuA, 16S rRNA U516 or 23S rRNA U2605 pseudouridylate synthase RsuA (COG1187; EC 5.4.99.19): SDY_RS04390 (WP_005020263.1, 231 aa), SDY_RS06565 (WP_001291204.1, 290 aa), SDY_RS09895 (WP_001248676.1, 217 aa), SDY_RS21295 (WP_000936357.1, 290 aa)
- YbeY, 16S rRNA maturation RNase YbeY (COG0319): SDY_RS02885 (WP_000084456.1, 155 aa)
- RlmE, 16S rRNA U1369 methylase RlmE/FtsJ (COG0293): SDY_RS16535 (WP_000145972.1, 209 aa)
Not found in this genome: IMP4 (COG2136), Nop10 (COG2260), Tsr3 (COG2042), GAR1 (COG3277)

Pathway or system: 16S rRNA modification.
